3-deoxy-D-manno-octulosonate biosynthesis in Cricetibacter osteomyelitidis

Class: Carbohydrate biosynthesis. Proteins placed by automatic annotation (unreviewed entries).

Sub-pathway: 3-deoxy-D-manno-octulosonate from D-ribulose 5-phosphate
Step 2 of 3: 3-deoxy-8-phosphooctulonate synthase (EC 2.5.1.55). Genes: kdsA (EDC44_11813, A0A4R2SY96)
  D-arabinose 5-phosphate + phosphoenolpyruvate + H2O = 3-deoxy-alpha-D-manno-2-octulosonate-8-phosphate + phosphate [RHEA:14053]
